Porphyrin and chlorophyll metabolism in Candidatus Kinetoplastidibacterium desouzai TCC079E
Subsystem of KBase model GCF_000340795.1, a genome-scale metabolic model of Candidatus Kinetoplastidibacterium desouzai TCC079E. It holds 21 reactions and 8 genes.
The model file names no subsystems; reactions are grouped by the subsystem or pathway that their identifiers have in BiGG, VMH, KEGG or MetaCyc, so a group may be only a fragment of its pathway.

1. Uroporphyrinogen I carboxy-lyase, EC 4.1.1.37
   4 H+ + UroporphyrinogenI <-> 4 CO2 + CoproporphyrinogenI  (cytosol)
   Genes: CDSE_RS00290
   KEGG R04972

2. 5-aminolevulinate hydro-lyase (adding 5-aminolevulinate and cyclizing; porphobilinogen-forming), EC 4.2.1.24
   2 5-Aminolevulinate -> 2 H2O + H+ + Porphobilinogen  (cytosol)
   Genes: CDSE_RS03690
   KEGG R00036

3. porphobilinogen:(4-[2-carboxyethyl]-3-[carboxymethyl]pyrrol-2-yl)methyltransferase (hydrolysing), EC 2.5.1.61, 4.3.1.8
   H2O + 4 Porphobilinogen -> 4 NH3 + Hydroxymethylbilane  (cytosol)
   Genes: CDSE_RS01155
   KEGG R00084

4. Hydroxymethylbilane hydro-lyase(cyclizing), EC 4.2.1.75
   Hydroxymethylbilane -> H2O + UroporphyrinogenIII  (cytosol)
   KEGG R03165

5. Uroporphyrinogen-III carboxy-lyase, EC 4.1.1.37
   4 H+ + UroporphyrinogenIII <-> 4 CO2 + CoproporphyrinogenIII  (cytosol)
   Genes: CDSE_RS00290
   KEGG R03197

6. Coproporphyrinogen:oxygen oxidoreductase(decarboxylating), EC 1.3.3.3
   O2 + 2 H+ + CoproporphyrinogenIII <-> 2 H2O + 2 CO2 + ProtoporphyrinogenIX  (cytosol)
   Genes: CDSE_RS01110
   KEGG R03220

7. S-Adenosyl-L-methionine:uroporphyrin-III C-methyltransferase, EC 2.1.1.107
   2 S-Adenosyl-L-methionine + UroporphyrinogenIII -> 2 S-Adenosyl-homocysteine + H+ + Precorrin 2  (cytosol)
   KEGG R03194

8. S-Adenosyl-L-methionine:uroporphyrin-III C-methyltransferase, EC 1.3.1.76
   NAD + Precorrin 2 -> NADH + 2 H+ + Sirohydrochlorin  (cytosol)
   KEGG R03947

9. S-Adenosyl-L-methionine:uroporphyrin-III C-methyltransferase, EC 4.99.1.4
   Sirohydrochlorin + Fe2+ -> 2 H+ + Siroheme  (cytosol)
   KEGG R02864

10. (S)-4-Amino-5-oxopentanoate 4,5-aminomutase, EC 5.4.3.8
   5-Aminolevulinate <-> L-Glutamate1-semialdehyde  (cytosol)
   Genes: CDSE_RS03295
   KEGG R02272

11. L-glutamate-semialdehyde: NADP+ oxidoreductase(L-glutamyl-tRNA(Glu)-forming), EC 1.2.1.70
   NADPH + H+ + L-Glutamyl-tRNA-Glu <-> NADP + L-Glutamate1-semialdehyde + tRNA-Glu  (cytosol)
   Genes: CDSE_RS00360
   KEGG R04109

12. L-Glutamate:tRNA(Glu) ligase (AMP-forming), EC 6.1.1.17, 6.1.1.24
   ATP + L-Glutamate + tRNA-Glu -> PPi + AMP + H+ + L-Glutamyl-tRNA-Glu  (cytosol)
   Genes: CDSE_RS03225
   KEGG R05578

13. Protoporphyrinogen-IX:oxygen oxidoreductase, EC 1.3.3.4
   6 H2O + 2 Protoporphyrin -> 3 O2 + 2 ProtoporphyrinogenIX  (cytosol)
   KEGG R03222

14. ATP:cobinamide Cobeta-adenosyltransferase, EC 2.5.1.17
   ATP + H+ + Cobinamide -> Triphosphate + Adenosyl cobinamide  (cytosol)
   KEGG R07268

15. Adenosyl cobinamide kinase, EC 2.7.1.156
   ATP + Adenosyl cobinamide -> ADP + H+ + Adenosyl cobinamide phosphate  (cytosol)
   KEGG R05221

16. Adenosyl cobinamide phosphate guanyltransferase, EC 2.7.7.62
   GTP + Adenosyl cobinamide phosphate -> PPi + H+ + Adenosylcobinamide-GDP  (cytosol)
   KEGG R05222

17. Adenosylcobalamin 5'-phosphate synthase, EC 2.7.8.26
   alpha-Ribazole + Adenosylcobinamide-GDP -> H+ + GMP + Calomide  (cytosol)
   KEGG R05223

18. Nicotinate-nucleotide:dimethylbenzimidazole phospho-D-ribosyltransferase, EC 2.4.2.21
   Nicotinate ribonucleotide + Dimethylbenzimidazole -> H+ + Niacin + alpha-Ribazole 5'-phosphate  (cytosol)
   KEGG R04148

19. alpha-ribazole 5-phosphate phosphatase, EC 3.1.3.73
   H2O + alpha-Ribazole 5'-phosphate -> Phosphate + alpha-Ribazole  (cytosol)
   KEGG R04594

20. Fe(II):oxygen oxidoreductase, EC 1.16.3.1
   2 H2O + 4 fe3 -> O2 + 4 H+ + 4 Fe2+  (cytosol)
   KEGG R00078

21. protoheme ferro-lyase (protoporphyrin-forming), EC 4.99.1.1
   Protoporphyrin + Fe2+ <-> Heme + 2 H+  (cytosol)
   Genes: CDSE_RS02770
   KEGG R00310

Genes: CDSE_RS00290, CDSE_RS01155, CDSE_RS03225, CDSE_RS03690, CDSE_RS03295, CDSE_RS01110, CDSE_RS00360, CDSE_RS02770